Organism: Sequoiadendron giganteum
Source: MapMan bin assignment (PLAZA 5.0)

Component MED25 (3):
SEGI_05160, SEGI_39328, SEGI_39906

Component MED26 (2):
SEGI_11259, SEGI_20583

Component MED34 (1):
SEGI_13716

MapMan bin: RNA biosynthesis > RNA polymerase II-dependent transcription > transcription co-activation > MEDIATOR complex > other components
Identifier: 15.3.4.4.5
Parent bin: RNA biosynthesis > RNA polymerase II-dependent transcription > transcription co-activation > MEDIATOR complex
Child terms with annotated genes: RNA biosynthesis > RNA polymerase II-dependent transcription > transcription co-activation > MEDIATOR complex > other components > component MED25 (3); RNA biosynthesis > RNA polymerase II-dependent transcription > transcription co-activation > MEDIATOR complex > other components > component MED26 (2); RNA biosynthesis > RNA polymerase II-dependent transcription > transcription co-activation > MEDIATOR complex > other components > component MED34 (1)
